Selenocysteinyl-tRNA(Sec) biosynthesis in Bartonella grahamii as4aup

Class: Aminoacyl-tRNA biosynthesis. Proteins placed by automatic annotation (unreviewed entries).

Sub-pathway: L-seryl-tRNA(Sec) from L-serine and tRNA(Sec)
Step 1 of 1: serine--tRNA ligase (EC 6.1.1.11). Genes: serS (Bgr_06430, C6ACP6)
  tRNA(Ser) + L-serine + ATP = L-seryl-tRNA(Ser) + AMP + diphosphate + H(+) [RHEA:12292]
  tRNA(Sec) + L-serine + ATP = L-seryl-tRNA(Sec) + AMP + diphosphate + H(+) [RHEA:42580]
